Organism: Medicago truncatula
Source: PlantRegMap
Method: promoter scan with the factor's binding motif, no further support

Genes with the motif in their promoter (498):
Medtr0005s0110, Medtr0005s0160, Medtr0011s0270, Medtr0012s0280, Medtr0015s0140, Medtr0097s0010, Medtr0135s0080, Medtr0136s0020, Medtr0137s0070, Medtr0219s0130, Medtr0221s0060, Medtr0236s0020, Medtr0443s0060, Medtr0458s0030, Medtr0499s0020, Medtr0552s0020, Medtr0633s0010, Medtr0938s0010, Medtr1062s0010, Medtr1199s0010, Medtr1386s0010, Medtr1857s0010, Medtr1976s0010, Medtr1g012010, Medtr1g012390,
Medtr1g012740, Medtr1g012890, Medtr1g013340, Medtr1g019550, Medtr1g021010, Medtr1g021020, Medtr1g022350, Medtr1g024975, Medtr1g026560, Medtr1g027470, Medtr1g027690, Medtr1g028360, Medtr1g029760, Medtr1g030570, Medtr1g034450, Medtr1g040355, Medtr1g041410, Medtr1g041485, Medtr1g041790, Medtr1g043320, Medtr1g046580, Medtr1g046770, Medtr1g053035, Medtr1g053330, Medtr1g053685,
Medtr1g054525, Medtr1g054570, Medtr1g054880, Medtr1g054885, Medtr1g055265, Medtr1g056280, Medtr1g058050, Medtr1g058540, Medtr1g060470, Medtr1g060930, Medtr1g060940, Medtr1g062840, Medtr1g063970, Medtr1g067650, Medtr1g068880, Medtr1g069030, Medtr1g069105, Medtr1g070405, Medtr1g071810, Medtr1g075420, Medtr1g076930, Medtr1g077780, Medtr1g083885, Medtr1g084740, Medtr1g086030,
Medtr1g088020, Medtr1g091420, Medtr1g093300, Medtr1g095900, Medtr1g099320, Medtr1g099850, Medtr1g102920, Medtr1g103700, Medtr1g105405, Medtr1g111380, Medtr1g111560, Medtr1g114280, Medtr1g115590, Medtr1g115930, Medtr1g115935, Medtr1g492770, Medtr2160s0010, Medtr2g005730, Medtr2g006350, Medtr2g007570, Medtr2g008030, Medtr2g010015, Medtr2g016780, Medtr2g020815, Medtr2g022550,
Medtr2g023500, Medtr2g023730, Medtr2g027270, Medtr2g029120, Medtr2g030030, Medtr2g033830, Medtr2g034880, Medtr2g035940, Medtr2g037085, Medtr2g037255, Medtr2g037800, Medtr2g037810, Medtr2g038160, Medtr2g043010, Medtr2g043040, Medtr2g044880, Medtr2g046300, Medtr2g047818, Medtr2g056180, Medtr2g059780, Medtr2g060820, Medtr2g062350, Medtr2g064810, Medtr2g065840, Medtr2g067980,
Medtr2g071770, Medtr2g073640, Medtr2g074820, Medtr2g079960, Medtr2g083520, Medtr2g085330, Medtr2g086730, Medtr2g097370, Medtr2g103070, Medtr2g437610, Medtr2g460960, Medtr2g461120, Medtr3g005790, Medtr3g006670, Medtr3g007260, Medtr3g011270, Medtr3g012200, Medtr3g016240, Medtr3g016320, Medtr3g019010, Medtr3g027950, Medtr3g034130, Medtr3g035730, Medtr3g037500, Medtr3g045740,
Medtr3g052270, Medtr3g056320, Medtr3g056380, Medtr3g057860, Medtr3g060270, Medtr3g060790, Medtr3g061850, Medtr3g064260, Medtr3g068215, Medtr3g073940, Medtr3g079420, Medtr3g080417, Medtr3g081640, Medtr3g083500, Medtr3g085280, Medtr3g086150, Medtr3g086670, Medtr3g087910, Medtr3g088855, Medtr3g088975, Medtr3g098970, Medtr3g100950, Medtr3g105710, Medtr3g106390, Medtr3g106585,
Medtr3g106960, Medtr3g107810, Medtr3g108520, Medtr3g108630, Medtr3g108670, Medtr3g110530, Medtr3g112020, Medtr3g113040, Medtr3g117280, Medtr3g118020, Medtr3g408340, Medtr3g435230, Medtr3g448970, Medtr3g449880, Medtr3g462150, Medtr3g462310, Medtr3g462350, Medtr3g462390, Medtr3g463480, Medtr3g464490, Medtr3g466430, Medtr4g005730, Medtr4g006460, Medtr4g009635, Medtr4g010060,
Medtr4g010720, Medtr4g014240, Medtr4g014300, Medtr4g014750, Medtr4g015130, Medtr4g018940, Medtr4g021030, Medtr4g021033, Medtr4g021765, Medtr4g022650, Medtr4g022950, Medtr4g024930, Medtr4g026780, Medtr4g026830, Medtr4g031010, Medtr4g031190, Medtr4g031770, Medtr4g033395, Medtr4g036080, Medtr4g036170, Medtr4g043630, Medtr4g051340, Medtr4g051615, Medtr4g052790, Medtr4g053520,
Medtr4g058025, Medtr4g061190, Medtr4g061300, Medtr4g062330, Medtr4g062340, Medtr4g063830, Medtr4g065113, Medtr4g065610, Medtr4g068280, Medtr4g070200, Medtr4g070670, Medtr4g074990, Medtr4g074995, Medtr4g076170, Medtr4g076370, Medtr4g077030, Medtr4g077707, Medtr4g077713, Medtr4g083140, Medtr4g084050, Medtr4g085630, Medtr4g086440, Medtr4g088875, Medtr4g093580, Medtr4g095630,
Medtr4g095730, Medtr4g098830, Medtr4g100730, Medtr4g104550, Medtr4g104860, Medtr4g104980, Medtr4g105070, Medtr4g106410, Medtr4g107780, Medtr4g108250, Medtr4g113090, Medtr4g113960, Medtr4g114643, Medtr4g114940, Medtr4g117540, Medtr4g118590, Medtr4g124795, Medtr4g125460, Medtr4g126080, Medtr4g128840, Medtr4g130810, Medtr4g133300, Medtr4g451275, Medtr5g004980, Medtr5g008250,
Medtr5g014040, Medtr5g015850, Medtr5g018060, Medtr5g018510, Medtr5g021030, Medtr5g023480, Medtr5g032370, Medtr5g032870, Medtr5g034450, Medtr5g035850, Medtr5g040660, Medtr5g042320, Medtr5g042410, Medtr5g043140, Medtr5g043920, Medtr5g045520, Medtr5g046430, Medtr5g046945, Medtr5g047670, Medtr5g055720, Medtr5g058470, Medtr5g060350, Medtr5g061460, Medtr5g061560, Medtr5g062290,
Medtr5g069360, Medtr5g073830, Medtr5g076300, Medtr5g077080, Medtr5g078570, Medtr5g078710, Medtr5g082000, Medtr5g083150, Medtr5g083860, Medtr5g085400, Medtr5g086040, Medtr5g086650, Medtr5g088770, Medtr5g088850, Medtr5g090690, Medtr5g092160, Medtr5g092350, Medtr5g092440, Medtr5g093220, Medtr5g094370, Medtr5g094840, Medtr5g095220, Medtr5g095540, Medtr5g095660, Medtr5g099130,
Medtr5g459010, Medtr5g464750, Medtr6g004700, Medtr6g004710, Medtr6g004810, Medtr6g008140, Medtr6g012640, Medtr6g015665, Medtr6g017165, Medtr6g018650, Medtr6g022460, Medtr6g027030, Medtr6g028110, Medtr6g029420, Medtr6g034655, Medtr6g037080, Medtr6g037090, Medtr6g045187, Medtr6g046760, Medtr6g053270, Medtr6g053790, Medtr6g055020, Medtr6g057740, Medtr6g065700, Medtr6g071985,
Medtr6g074880, Medtr6g076210, Medtr6g076220, Medtr6g077950, Medtr6g078865, Medtr6g082730, Medtr6g083980, Medtr6g084470, Medtr6g084940, Medtr6g088460, Medtr6g088715, Medtr6g444930, Medtr6g452670, Medtr6g464160, Medtr6g464360, Medtr6g466410, Medtr7g005390, Medtr7g006370, Medtr7g007580, Medtr7g010220, Medtr7g011010, Medtr7g011950, Medtr7g013140, Medtr7g015780, Medtr7g016910,
Medtr7g018420, Medtr7g021780, Medtr7g024810, Medtr7g027013, Medtr7g027120, Medtr7g033705, Medtr7g033765, Medtr7g034295, Medtr7g035290, Medtr7g037795, Medtr7g051230, Medtr7g056243, Medtr7g056670, Medtr7g056727, Medtr7g060370, Medtr7g060770, Medtr7g062790, Medtr7g063170, Medtr7g063540, Medtr7g065600, Medtr7g068150, Medtr7g076260, Medtr7g076540, Medtr7g079030, Medtr7g080230,
Medtr7g081280, Medtr7g081340, Medtr7g082590, Medtr7g082600, Medtr7g083240, Medtr7g083330, Medtr7g085340, Medtr7g085490, Medtr7g087140, Medtr7g087805, Medtr7g088040, Medtr7g088060, Medtr7g088950, Medtr7g090775, Medtr7g098300, Medtr7g098320, Medtr7g098550, Medtr7g098750, Medtr7g098760, Medtr7g099910, Medtr7g100030, Medtr7g101220, Medtr7g101810, Medtr7g102990, Medtr7g105660,
Medtr7g107250, Medtr7g109320, Medtr7g110090, Medtr7g111040, Medtr7g115480, Medtr7g116620, Medtr7g117710, Medtr7g117920, Medtr7g451170, Medtr8g007235, Medtr8g007520, Medtr8g008660, Medtr8g010090, Medtr8g011490, Medtr8g012380, Medtr8g012390, Medtr8g012460, Medtr8g012705, Medtr8g014870, Medtr8g017100, Medtr8g019730, Medtr8g024680, Medtr8g027565, Medtr8g028280, Medtr8g028920,
Medtr8g030500, Medtr8g031250, Medtr8g035990, Medtr8g037220, Medtr8g040910, Medtr8g042330, Medtr8g042440, Medtr8g042470, Medtr8g056100, Medtr8g057780, Medtr8g059495, Medtr8g061890, Medtr8g062550, Medtr8g063440, Medtr8g067533, Medtr8g068900, Medtr8g069660, Medtr8g069715, Medtr8g069895, Medtr8g069925, Medtr8g072220, Medtr8g072340, Medtr8g072350, Medtr8g072510, Medtr8g073130,
Medtr8g073730, Medtr8g075195, Medtr8g075300, Medtr8g079570, Medtr8g080700, Medtr8g087130, Medtr8g088370, Medtr8g090280, Medtr8g094290, Medtr8g095040, Medtr8g096410, Medtr8g099300, Medtr8g099320, Medtr8g099325, Medtr8g099765, Medtr8g101360, Medtr8g104390, Medtr8g104770, Medtr8g468080, Medtr8g468450, Medtr8g468600, Medtr8g469140, Medtr8g469150

Regulon: Medtr8g087000 targets
